One subsystem of AGORA2 Methylobacterium radiotolerans JCM 2831, a genome-scale metabolic model of Methylobacterium radiotolerans JCM 2831, version 2.01: 14 reactions and 18 genes.
Reactions are grouped by the subsystem they have in other AGORA2 strains.

1. adenosine hydrolase, EC 3.2.2.8
   Adenosine + H2O → Adenine + D-ribose  (cytoplasm)
   Genes: g.1428.peg.6232

2. Purine-Nucleoside Phosphorylase (Deoxyadenosine), EC 2.4.2.1
   2-deoxyadenosine + phosphate ⇌ 2-Deoxy-D-ribose 1-phosphate + Adenine  (cytoplasm)
   Genes: g.1428.peg.3630

3. Purine-Nucleoside Phosphorylase (Deoxyguanosine), EC 2.4.2.1, 2.4.2.4
   Deoxyguanosine + phosphate ⇌ 2-Deoxy-D-ribose 1-phosphate + Guanine  (cytoplasm)
   Genes: g.1428.peg.3630

4. Purine-Nucleoside Phosphorylase (Deoxyinosine), EC 2.4.2.1, 2.4.2.4
   Deoxyinosine + phosphate ⇌ 2-Deoxy-D-ribose 1-phosphate + Hypoxanthine  (cytoplasm)
   Genes: g.1428.peg.3630

5. Purine-Nucleoside Phosphorylase (Inosine), EC 2.4.2.1, 2.4.2.15
   Inosine + phosphate ⇌ Hypoxanthine + alpha-D-Ribose 1-phosphate  (cytoplasm)
   Genes: g.1428.peg.3630

6. Purine-Nucleoside Phosphorylase (Guanosine), EC 2.4.2.1, 2.4.2.15
   Guanosine + phosphate ⇌ Guanine + alpha-D-Ribose 1-phosphate  (cytoplasm)
   Genes: g.1428.peg.3630

7. Guanine Deaminase, EC 3.5.4.3
   Guanine + H2O + H+ → Ammonium + Xanthine  (cytoplasm)
   Genes: g.1428.peg.4859 or g.1428.peg.5387 or g.1428.peg.3207 or g.1428.peg.4533

8. xanthine phosphoribosyltransferase, EC 2.4.2.22, 2.4.2.8
   5-Phospho-alpha-D-ribose 1-diphosphate + Xanthine → Diphosphate + Xanthosine 5-phosphate  (cytoplasm)
   Genes: g.1428.peg.3192

9. Xanthine:NAD+ Oxidoreductase, EC 1.17.1.4
   H2O + NAD+ + Xanthine → H+ + NADH + Urate  (cytoplasm)
   Genes: g.1428.peg.3909 or g.1428.peg.24 or g.1428.peg.5878 or g.1428.peg.3774 or (g.1428.peg.5004 and (g.1428.peg.1974 or g.1428.peg.5669) and (g.1428.peg.5266 or g.1428.peg.1974))

10. urate[c]:oxygen oxidoreductase, EC 1.7.3.3
   H2O + O2 + Urate → 5-Hydroxyisourate + Hydrogen peroxide  (cytoplasm)
   Genes: g.1428.peg.1211

11. allantoate amidinohydrolase decarboxylating, EC 3.5.3.9
   allantoate + H2O + 2 H+ → CO2 + Ammonium + Ureidoglycine  (cytoplasm)
   Genes: g.1428.peg.5105

12. Ureidoglycine aminohydrolase, EC 3.5.3.26
   H2O + Ureidoglycine ⇌ Ammonium + (-)-Ureidoglycolate  (cytoplasm)
   Genes: g.1428.peg.5105

13. ureidoglycolate dehydrogenase, EC 1.1.1.154
   NAD+ + (-)-Ureidoglycolate → H+ + NADH + Oxalureate  (cytoplasm)
   Genes: g.1428.peg.5537 or g.1428.peg.5537

14. (S)-urdglyc[c]:nad[c]P+ oxidoreductase, EC 1.1.1.154
   NADP+ + (-)-Ureidoglycolate ⇌ H+ + NADPH + Oxalureate  (cytoplasm)
   Genes: g.1428.peg.5537 or g.1428.peg.5537

Genes: g.1428.peg.6232, g.1428.peg.5105, g.1428.peg.4859, g.1428.peg.5387, g.1428.peg.3207, g.1428.peg.4533, g.1428.peg.3630, g.1428.peg.1211, g.1428.peg.5537, g.1428.peg.3192, g.1428.peg.3909, g.1428.peg.24, g.1428.peg.5878, g.1428.peg.3774, g.1428.peg.5004, g.1428.peg.1974, g.1428.peg.5669, g.1428.peg.5266

Subsystem: Purine catabolism